Path2Models BMID000000141258: Amino sugar and nucleotide sugar metabolism
Organism: Ustilago maydis (strain 521 / FGSC 9021)
29 reactions and 28 genes.
The model assigns no subsystems; reactions are grouped by the KEGG pathway of their KEGG reaction, so a group may be only a fragment of its pathway. Arrows are two-way because the pipeline did not curate directions.

reaction | equation | compartment | EC | gene rule | PMID
MNXR24865_i: UDP-glucose:NAD+ 6-oxidoreductase | H2O + UDP-D-glucose(2-) + 2 NAD(+) <-> 3 H(+) + 2 NADH(2-) + UDP-alpha-D-glucuronate(3-) | intracellular | 1.1.1.22 | UM00118_1 | -
MNXR14528_i: NADH:ferricytochrome-b5 oxidoreductase | 2 ferrocytochrome b5 + NAD(+) <-> NADH(2-) + 2 ferricytochrome b5 | intracellular | 1.6.2.2 | UM00646_1 or UM03775_1 | -
MNXR55998_i: UDP-glucose 4-epimerase | UDP-D-glucose(2-) <-> UDP-alpha-D-galactose | intracellular | 5.1.3.2 | UM06057_1 | -
MNXR56013_i: UDP-glucose:alpha-D-galactose-1-phosphate uridylyltransferase | alpha-D-galactose 1-phosphate(2-) + UDP-D-glucose(2-) <-> alpha-D-glucose 1-phosphate(2-) + UDP-alpha-D-galactose | intracellular | 2.7.7.12 | UM01875_1 | -
MNXR34277_i: alpha-D-Glucose 1-phosphate 1,6-phosphomutase | alpha-D-glucose 6-phosphate(2-) <-> alpha-D-glucose 1-phosphate(2-) | intracellular | 5.4.2.10, 5.4.2.2, 5.4.2.5, 5.4.2.6, 5.4.2.8 | UM00486_1 | -
MNXR37123_i: UTP:alpha-D-glucose-1-phosphate uridylyltransferase | H(+) + diphosphate(3-) + UDP-D-glucose(2-) <-> H(+) + UTP (3-) + alpha-D-glucose 1-phosphate(2-) | intracellular | 2.7.7.9 | UM05584_1 | -
MNXR5200_i: UTP:N-acetyl-alpha-D-glucosamine-1-phosphate uridylyltransferase | H(+) + diphosphate(3-) + UDP-N-acetyl-alpha-D-glucosamine(2-) <-> H(+) + UTP (3-) + N-acetyl-alpha-D-glucosamine 1-phosphate(2-) | intracellular | 2.7.7.23 | UM02897_1 | -
MNXR377_i: N-Acetyl-D-glucosamine 1-phosphate 1,6-phosphomutase | N-acetyl-D-glucosamine 6-phosphate <-> N-acetyl-alpha-D-glucosamine 1-phosphate(2-) | intracellular | 5.4.2.3 | UM04983_1 | -
MNXR55540_i: UTP:alpha-D-galactose-1-phosphate uridylyltransferase | H(+) + diphosphate(3-) + UDP-alpha-D-galactose <-> H(+) + UTP (3-) + alpha-D-galactose 1-phosphate(2-) | intracellular | 2.7.7.10 | UM01875_1 | -
MNXR542_i: N-Acetyl-D-glucosamine-6-phosphate amidohydrolase | H2O + N-acetyl-D-glucosamine 6-phosphate <-> acetate + 2-ammonio-2-deoxy-D-glucopyranose 6-phosphate(1-) | intracellular | 3.5.1.25 | UM01715_1 | -
MNXR35708_i: Chitin amidohydrolase | H2O + chitin <-> acetate + chitosan | intracellular | 3.5.1.41 | UM02019_1 | -
MNXR37162_i: L-glutamine:D-fructose-6-phosphate isomerase (deaminating) | L-glutamine zwitterion + beta-D-fructofuranose 6-phosphate(2-) <-> 2-ammonio-2-deoxy-D-glucopyranose 6-phosphate(1-) + L-glutamate | intracellular | 2.6.1.16 | UM03199_1 | -
MNXR2948_i: ATP:D-glucosamine 6-phosphotransferase | H(+) + 2-ammonio-2-deoxy-D-glucopyranose 6-phosphate(1-) + ADP <-> ATP + 2-ammonio-2-deoxy-D-glucopyranose | intracellular | 2.7.1.1, 2.7.1.59, 2.7.1.8 | UM02173_1 or UM03093_1 | -
MNXR37125_i: D-glucosamine-6-phosphate aminohydrolase (ketol isomerizing) | H2O + 2-ammonio-2-deoxy-D-glucopyranose 6-phosphate(1-) <-> NH4(+) + beta-D-fructofuranose 6-phosphate(2-) | intracellular | 3.5.99.6 | UM03199_1 | -
MNXR35952_i: ATP:D-fructose 6-phosphotransferase | H(+) + ADP + beta-D-fructofuranose 6-phosphate(2-) <-> beta-D-fructofuranose + ATP | intracellular | 2.7.1.1, 2.7.1.4 | UM02173_1 or UM03093_1 | -
MNXR35641_i: D-mannose-6-phosphate aldose-ketose-isomerase | beta-D-fructofuranose 6-phosphate(2-) <-> D-mannopyranose 6-phosphate(2-) | intracellular | 5.3.1.8 | UM06167_1 | -
MNXR2949_i: ATP:D-mannose 6-phosphotransferase | H(+) + D-mannopyranose 6-phosphate(2-) + ADP <-> D-mannopyranose + ATP | intracellular | 2.7.1.1, 2.7.1.7 | UM02173_1 or UM03093_1 | -
MNXR15097_i: Protein-N(pai)-phosphohistidine:sugar N(pai)-phosphotransferase | 2 H(+) + D-mannopyranose 6-phosphate(2-) + Protein histidine <-> D-mannopyranose + Protein N(pi)-phospho-L-histidine | intracellular | 2.7.1.69 | UM02173_1 or UM03093_1 | -
MNXR4351_i: D-mannose 6-phosphate 1,6-phosphomutase | alpha-D-mannose 1-phosphate(2-) <-> D-mannopyranose 6-phosphate(2-) | intracellular | 5.4.2.8 | UM04703_1 | -
MNXR375_i: acetyl-CoA:D-glucosamine-6-phosphate N-acetyltransferase | H(+) + CoA + N-acetyl-D-glucosamine 6-phosphate <-> acetyl-CoA(4-) + 2-ammonio-2-deoxy-D-glucopyranose 6-phosphate(1-) | intracellular | 2.3.1.4 | UM01715_1 | -
MNXR5635_i: chitobiose N-acetylglucosaminohydrolase | N,N'-diacetylchitobiose + H2O <-> 2 N-acetyl-D-glucosamine | intracellular | 3.2.1.52 | UM00695_1 | -
MNXR35573_i: D-Mannitol:NAD+ 2-oxidoreductase | H2O + chitin <-> N-acetyl-D-glucosamine + chitin | intracellular | 3.2.1.14 | UM04261_1 | -
MNXR35709_i: [1,4-(N-Acetyl-beta-D-glucosaminyl)]n glycanohydrolase | H2O + chitin <-> N-acetyl-D-glucosaminide + chitin | intracellular | 3.2.1.14 | UM04261_1 | -
MNXR59356_i: UDP-N-acetyl-D-glucosamine:chitin 4-beta-N-acetylglucosaminyl-transferase | UDP + chitin <-> UDP-N-acetyl-alpha-D-glucosamine(2-) + chitin | intracellular | 2.4.1.16 | UM00462_1 or UM00474_1 or UM02569_1 or UM03052_1 or UM03204_1 or UM04290_1 or UM05480_1 or UM05637_1 | -
MNXR14890_i: ATP:alpha-D-glucose 6-phosphotransferase | H(+) + alpha-D-glucose 6-phosphate(2-) + ADP <-> ATP + alpha-D-glucose | intracellular | 2.7.1.1, 2.7.1.2 | UM02173_1 or UM03093_1 | -
MNXR14977_i: Polyphosphate:D-glucose 6-phosphotransferase | an oligophosphate + alpha-D-glucose <-> an oligophosphate + alpha-D-glucose 6-phosphate(2-) | intracellular | 2.7.1.63 | UM02173_1 or UM03093_1 | -
MNXR3412_i: GTP:alpha-D-mannose-1-phosphate guanylyltransferase | H(+) + GTP + alpha-D-mannose 1-phosphate(2-) <-> diphosphate(3-) + GDP-alpha-D-mannose | intracellular | 2.7.7.13 | UM02940_1 | -
MNXR55693_i: GDP:D-mannose-1-phosphate guanylyltransferase | H(+) + GDP-alpha-D-mannose + phosphate <-> H(+) + GDP(2-) + alpha-D-mannose 1-phosphate(2-) | intracellular | 2.7.7.22 | UM02940_1 | -
MNXR14886_i: alpha-L-arabinan arabinofuranohydrolase | H2O + Arabinan <-> L-arabinopyranose + Arabinan | intracellular | 3.2.1.55 | UM00837_1 | -